Novobiocin biosynthesis - Corynebacterium kutscheri
KEGG pathway cku00401
Organism: Corynebacterium kutscheri (Prokaryotes > Bacteria > Actinomycetota > Corynebacterium)
Genes are placed on KEGG's reference pathway by orthology. The organism may not use every step.
Class: Metabolism > Biosynthesis of other secondary metabolites

Reactions:
* L-Tyrosine <=> 3-(4-Hydroxyphenyl)pyruvate. L-Tyrosine + 2-Oxoglutarate <=> 3-(4-Hydroxyphenyl)pyruvate + L-Glutamate (R00734, EC 2.6.1.9). Catalysed by histidinol-phosphate aminotransferase: UL82_03825, hisC (UL82_06780), pat (UL82_00420).
* Prephenate => 3-(4-Hydroxyphenyl)pyruvate. Prephenate + NAD+ <=> 3-(4-Hydroxyphenyl)pyruvate + CO2 + NADH + H+ (R01728, EC 1.3.1.12). Catalysed by prephenate dehydrogenase: tyrA (UL82_00585).
